Organism: Deinococcus arcticus. Proteins placed by automatic annotation (unreviewed entries).

Member: UDP-glucose--hexose-1-phosphate uridylyltransferase (EC 2.7.7.12). Genes: galT (C8263_01190, A0A2T3WCM3)
  alpha-D-galactose 1-phosphate + UDP-alpha-D-glucose = alpha-D-glucose 1-phosphate + UDP-alpha-D-galactose [RHEA:13989]
Member: UDP-glucose 4-epimerase (EC 5.1.3.2). Genes: galE (C8263_17530, A0A2T3W3N2), galE (C8263_14555, A0A2T3W5H0)
  UDP-alpha-D-glucose = UDP-alpha-D-galactose [RHEA:22168]

Pathway: galactose metabolism (carbohydrate metabolism) in Deinococcus arcticus.
